293424.17 (emmamglass/bacterialvaginosis_interactions): Fatty acid biosynthesis
Organism: uncultured Gardnerella sp.
33 reactions and 5 genes.
The model file names no subsystems; reactions are grouped by the subsystem or pathway that their identifiers have in BiGG, VMH, KEGG or MetaCyc, so a group may be only a fragment of its pathway.
Gene identifiers with a prefix, such as gva:HMPREF0424_1197, appear to be sequence matches in KEGG and can belong to other species.

- NADP + D-3-Hydroxydodecanoyl-[acp] <=> NADPH + 3-oxododecanoyl-acp in the cytosol. 3-Oxo-Dodecanoyl-[Acyl-Carrier Protein] Reductase (EC 1.1.1.100, 2.3.1.85, 2.3.1.86), encoded by gva:HMPREF0424_1197.
- Decanoyl-ACP + Malonyl-acyl-carrierprotein- <=> CO2 + 3-oxododecanoyl-acp + ACP in the cytosol. 3-oxo-dodecanoyl-[acyl-carrier protein] synthase (EC 2.3.1.179, 2.3.1.180, 2.3.1.41), encoded by gva:HMPREF0424_1197.
- Myristoyl-ACP + Malonyl-acyl-carrierprotein- <=> CO2 + 3-oxohexadecanoyl-acp + ACP in the cytosol. 3-oxoacyl-[acyl-carrier-protein] synthase (EC 2.3.1.179, 2.3.1.180, 2.3.1.41), encoded by gva:HMPREF0424_1197.
- R-3-hydroxypalmitoyl-acyl-carrierprotein- + NADP + 2 H+ <=> NADPH + 3-oxohexadecanoyl-acp in the cytosol. (3R)-3-Hydroxypalmitoyl-[acyl-carrier-protein]:NADP+ oxidoreductase (EC 1.1.1.100, 2.3.1.85, 2.3.1.86), encoded by gva:HMPREF0424_1197.
- Acetyl-ACP + Malonyl-acyl-carrierprotein- <=> Acetoacetyl-ACP + CO2 + ACP in the cytosol. Acetoacetyl-[Acyl-Carrier Protein] Synthase (EC 2.3.1.179, 2.3.1.180, 2.3.1.41), encoded by gva:HMPREF0424_1197.
- (R)-3-Hydroxybutanoyl-[acyl-carrier protein] + NADP <=> NADPH + Acetoacetyl-ACP in the cytosol. (3R)-3-Hydroxybutanoyl-[acyl-carrier protein]:NADP+ oxidoreductase (EC 1.1.1.100, 2.3.1.85, 2.3.1.86), encoded by gva:HMPREF0424_1197.
- hexadecanoyl-acp + H+ + Malonyl-acyl-carrierprotein- <=> 3-Oxostearoyl-[acp] + CO2 + ACP in the cytosol. 3-Oxoacyl-[Acyl-Carrier-Protein] Synthase Homolog (EC 2.3.1.-, 2.3.1.179, 2.3.1.41), encoded by gva:HMPREF0424_1197.
- Dodecanoyl-ACP + Malonyl-acyl-carrierprotein- <=> CO2 + 3-oxotetradecanoyl-acp + ACP in the cytosol. Beta-Ketoacyl-Acp Synthetase (EC 2.3.1.179, 2.3.1.180, 2.3.1.41), encoded by gva:HMPREF0424_1197.
- HMA + NADP <=> 3-oxotetradecanoyl-acp + NADPH in the cytosol. 3-Oxo-Meristoyl-[Acyl-Carrier Protein] Reductase (EC 1.1.1.100, 2.3.1.85, 2.3.1.86), encoded by gva:HMPREF0424_1197.
- Malonyl-CoA + H+ + ACP <=> CoA + Malonyl-acyl-carrierprotein- in the cytosol. FabD (EC 2.3.1.39, 2.3.1.85, 2.3.1.86), encoded by gva:HMPREF0424_1197.
- Octanoyl-ACP + Malonyl-acyl-carrierprotein- <=> 3-oxodecanoyl-acp + CO2 + ACP in the cytosol. 3-oxo-decanoyl-[acyl-carrier protein] synthase (EC 2.3.1.179, 2.3.1.180, 2.3.1.41), encoded by gva:HMPREF0424_1197.
- (R)-3-Hydroxydecanoyl-[acyl-carrier protein] + NADP <=> NADPH + H+ + 3-oxodecanoyl-acp in the cytosol. (3R)-3-Hydroxydecanoyl-[acyl-carrier-protein]:NADP+ oxidoreductase (EC 1.1.1.100, 2.3.1.85, 2.3.1.86), encoded by gva:HMPREF0424_1197.
- Acetyl-CoA + ACP <=> CoA + Acetyl-ACP in the cytosol. 3-oxoacyl-[acyl-carrier-protein] synthase III, beta-ketoacyl-ACP synthase III / 3-ketoacyl-acyl carrier protein synthase III (KAS III) (EC 2.3.1.179, 2.3.1.180, 2.3.1.38), encoded by gva:HMPREF0424_1197.
- Butyryl-ACP + Malonyl-acyl-carrierprotein- <=> 3-Oxohexanoyl-[acp] + CO2 + ACP in the cytosol. 3-oxo-hexanoyl-[acyl-carrier protein] synthase (EC 2.3.1.179, 2.3.1.180, 2.3.1.41), encoded by gva:HMPREF0424_1197.
- NADP + D-3-Hydroxyhexanoyl-[acp] <=> NADPH + 3-Oxohexanoyl-[acp] in the cytosol. 3-Hydroxyhexanoyl-[Acyl-Carrier Protein] Reductase (EC 1.1.1.100, 2.3.1.85, 2.3.1.86), encoded by gva:HMPREF0424_1197.
- H+ + Hexanoyl-ACP + Malonyl-acyl-carrierprotein- <=> CO2 + 3-oxooctanoyl-acp + ACP in the cytosol. 3-oxo-octanoyl-[acyl-carrier protein] synthase (EC 2.3.1.179, 2.3.1.180, 2.3.1.41), encoded by gva:HMPREF0424_1197.
- (R)-3-Hydroxyoctanoyl-[acyl-carrier protein] + NADP <=> 3-oxooctanoyl-acp + NADPH + H+ in the cytosol. (3R)-3-Hydroxyoctanoyl-[acyl-carrier-protein]:NADP+ oxidoreductase (EC 1.1.1.100, 2.3.1.85, 2.3.1.86), encoded by gva:HMPREF0424_1197.
- NAD + Dodecanoyl-ACP <=> NADH + 2 H+ + (2E)-Dodecenoyl-[acp] in the cytosol. Trans Dodec-2-Enoyl-[Acp] Reductase (EC 1.3.1.9, 2.3.1.86), encoded by gva:HMPREF0424_1197.
- D-3-Hydroxydodecanoyl-[acp] <=> H2O + (2E)-Dodecenoyl-[acp] in the cytosol. Fatty-Acid Synthase (EC 2.3.1.85, 2.3.1.86, 4.2.1.58), encoded by gva:HMPREF0424_1197.
- Decanoyl-ACP + NAD <=> (2E)-Decenoyl-[acp] + NADH + 2 H+ in the cytosol. 2enoyl-acp reductase (c10:0) (EC 1.3.1.9, 2.3.1.86), encoded by gva:HMPREF0424_1197.
- (R)-3-Hydroxydecanoyl-[acyl-carrier protein] <=> H2O + H+ + (2E)-Decenoyl-[acp] in the cytosol. Fatty-Acid Synthase (EC 2.3.1.85, 2.3.1.86, 4.2.1.58), encoded by gva:HMPREF0424_1197.
- (R)-3-Hydroxyoctanoyl-[acyl-carrier protein] <=> H2O + (2E)-Octenoyl-[acp] in the cytosol. Fatty-Acid Synthase (EC 2.3.1.85, 2.3.1.86, 4.2.1.58), encoded by gva:HMPREF0424_1197.
- Octanoyl-ACP + NAD <=> NADH + H+ + (2E)-Octenoyl-[acp] in the cytosol. Trans Oct-2-Enoyl-[Acp] Reductase (EC 1.3.1.9, 2.3.1.86), encoded by gva:HMPREF0424_1197.
- HMA <=> (2E)-Tetradecenoyl-[acp] + H2O in the cytosol. Fatty-Acid Synthase (EC 2.3.1.85, 2.3.1.86, 4.2.1.59), encoded by gva:HMPREF0424_1197.
- NAD + Myristoyl-ACP <=> NADH + 2 H+ + (2E)-Tetradecenoyl-[acp] in the cytosol. C-acyltransferase(decarboxylating, oxoacyl- and enoyl-reducing) (EC 1.3.1.9, 2.3.1.86), encoded by gva:HMPREF0424_1197.
- NAD + hexadecanoyl-acp <=> (2E)-Hexadecenoyl-[acp] + NADH + H+ in the cytosol. 2enoyl-acp reductase (c16:0) (EC 1.3.1.9, 2.3.1.86), encoded by gva:HMPREF0424_1197.
- 2 H+ + R-3-hydroxypalmitoyl-acyl-carrierprotein- <=> H2O + (2E)-Hexadecenoyl-[acp] in the cytosol. Fatty-Acid Synthase (EC 2.3.1.85, 2.3.1.86, 4.2.1.61), encoded by gva:HMPREF0424_1197.
- Hexanoyl-ACP + NAD <=> (2E)-Hexenoyl-[acp] + NADH + H+ in the cytosol. Trans Hex-2-Enoyl-[Acp]-Reductase (EC 1.3.1.9, 2.3.1.86), encoded by gva:HMPREF0424_1197.
- D-3-Hydroxyhexanoyl-[acp] <=> H2O + (2E)-Hexenoyl-[acp] in the cytosol. Fatty-Acid Synthase (EC 2.3.1.85, 2.3.1.86, 4.2.1.58), encoded by gva:HMPREF0424_1197.
- Butyryl-ACP + NAD <=> But-2-enoyl-[acyl-carrier protein] + NADH + 2 H+ in the cytosol. 2enoyl-acp reductase (c4:0) (EC 1.3.1.9, 2.3.1.86), encoded by gva:HMPREF0424_1197.
- (R)-3-Hydroxybutanoyl-[acyl-carrier protein] <=> H2O + But-2-enoyl-[acyl-carrier protein] in the cytosol. Crotonoyl-[Acyl-Carrier-Protein] Hydratase (EC 4.2.1.58), encoded by gva:HMPREF0424_1197.
- Palmitate + ATP + CoA => Palmitoyl-CoA + PPi + AMP + H+ in the cytosol. Acyl-Coenzyme A Ligase (EC 6.2.1.3), encoded by gva:HMPREF0424_0949 or gva:HMPREF0424_0812 or gvg:HMPREF0421_20952.
- ATP + Acetyl-CoA + H2CO3 => ADP + Phosphate + H+ + Malonyl-CoA in the cytosol. ACCOACr (EC 6.4.1.2), encoded by gva:HMPREF0424_1199.